N(7)-methylguanine-tRNA biosynthesis in Paenibacillus wynnii

Class: tRNA modification. Proteins placed by automatic annotation (unreviewed entries).

Member: tRNA (guanine(46)-N(7))-methyltransferase (EC 2.1.1.33). Genes: trmB (PWYN_06000, A0A098MA67)
  guanosine(46) in tRNA + S-adenosyl-L-methionine = N(7)-methylguanosine(46) in tRNA + S-adenosyl-L-homocysteine [RHEA:42708]
